Organism: Amaricoccus solimangrovi. Proteins placed by automatic annotation (unreviewed entries).

Member: carnitine 3-dehydrogenase (EC 1.1.1.108). Genes: FJM51_08415 (A0A501WXL7)
  carnitine + NAD(+) = 3-dehydrocarnitine + NADH + H(+) [RHEA:19265]

Pathway: carnitine metabolism (amine and polyamine metabolism) in Amaricoccus solimangrovi.
